MapMan bin: Protein modification > targeting peptide maturation > endomembrane system > SPC endoplasmic signal peptidase complex > component SPCs3
Species: Lactuca sativa
Database: MapMan bin assignment (PLAZA 5.0)
Identifier: 18.11.1.1.4
Parent bin: Protein modification > targeting peptide maturation > endomembrane system > SPC endoplasmic signal peptidase complex

Genes assigned to this bin (3):
- Lsat_1_v5_gn_5_39981
- Lsat_1_v5_gn_2_64140
- Lsat_1_v5_gn_1_113741
